Organism: Kocuria tytonis. Proteins placed by automatic annotation (unreviewed entries).

Sub-pathway: 7,8-diaminononanoate from 8-amino-7-oxononanoate (SAM route)
Step 1 of 1: adenosylmethionine--8-amino-7-oxononanoate transaminase (EC 2.6.1.62). Genes: bioA (C1C97_006685, A0A495A613)
  (8S)-8-amino-7-oxononanoate + S-adenosyl-L-methionine = S-adenosyl-4-methylsulfanyl-2-oxobutanoate + (7R,8S)-7,8-diammoniononanoate [RHEA:16861]

Sub-pathway: biotin from 7,8-diaminononanoate
Step 1 of 2: dethiobiotin synthase (EC 6.3.3.3). Genes: bioD (C1C97_006675, A0A495A5M3)
  (7R,8S)-7,8-diammoniononanoate + CO2 + ATP = (4R,5S)-dethiobiotin + ADP + phosphate + 3 H(+) [RHEA:15805]
Step 2 of 2: biotin synthase (EC 2.8.1.6). Genes: bioB (C1C97_006690, A0A495A6Y1)
  (4R,5S)-dethiobiotin + (sulfur carrier)-SH + 2 reduced [2Fe-2S]-[ferredoxin] + 2 S-adenosyl-L-methionine = (sulfur carrier)-H + biotin + 2 5'-deoxyadenosine + 2 L-methionine + 2 oxidized [2Fe-2S]-[ferredoxin] [RHEA:22060]

Pathway: biotin biosynthesis (cofactor biosynthesis) in Kocuria tytonis.
